EMBL GEMs Desulfobulbus japonicus DSM 18378: Murein Recycling
Organism: Desulfobulbus japonicus DSM 18378
32 reactions and 17 genes.
The model file names no subsystems; reactions are grouped by the subsystem or pathway that their identifiers have in BiGG, VMH, KEGG or MetaCyc, so a group may be only a fragment of its pathway.

1. D-alanine-D-alanine dipeptidase, EC 3.4.13.22
   D-Alanyl-D-alanine + H2O -> 2 D-Alanine  (cytosol)
   Genes: WP_051309087.1

2. Murein D,D-endopeptidase (murein5px4p) (periplasm)
   H2O + Two disacharide linked murein units, pentapeptide crosslinked tetrapeptide (A2pm->D-ala) (middle of chain) -> Two linked disacharide pentapeptide and tetrapeptide murein units (uncrosslinked, middle of chain)  (periplasm)
   Genes: WP_051309105.1

3. Murein D,D-endopeptidase (murein4px4px4p) (periplasm)
   H2O + Three disacharide linked murein units (tetrapeptide crosslinked tetrapeptide (A2pm->D-ala) & tetrapeptide corsslinked tetrapeptide (A2pm->D-ala)) (middle of chain) -> Three disacharide linked murein units (tetrapeptide crosslinked tetrapeptide (A2pm->D-ala), one uncrosslinked tetrapaptide) (middle of chain)  (periplasm)
   Genes: WP_051309105.1

4. Murein lytic transglycosylase (murein4px4p4p) (periplasm)
   Three disacharide linked murein units (tetrapeptide crosslinked tetrapeptide (A2pm->D-ala), one uncrosslinked tetrapaptide) (middle of chain) -> N-Acetyl-D-glucosamine(anhydrous)N-Acetylmuramyl-tetrapeptide + Two disacharide linked murein units, tetrapeptide corsslinked tetrapeptide (A2pm->D-ala) (middle of chain)  (periplasm)
   Genes: WP_035273977.1 or WP_051309012.1 or WP_051309028.1 or WP_051309922.1

5. N-Acetyl-D-glucosamine(anhydrous)N-Acetylmuramyl-tetrapeptide amidase (periplasm)
   N-Acetyl-D-glucosamine(anhydrous)N-Acetylmuramyl-tetrapeptide + H2O -> L-alanine-D-glutamate-meso-2,6-diaminoheptanedioate-D-alanine + N-Acetyl-D-glucosamine(anhydrous)N-Acetylmuramic acid  (periplasm)
   Genes: WP_051309354.1

6. Tetrapeptide L,D-carboxypeptidase (periplasm)
   L-alanine-D-glutamate-meso-2,6-diaminoheptanedioate-D-alanine + H2O -> L-alanine-D-glutamate-meso-2,6-diaminoheptanedioate + D-Alanine  (periplasm)

7. Tripeptide (LalaDgluMdap) transport via ABC system (periplasm)
   ATP [cytosol] + H2O [cytosol] + L-alanine-D-glutamate-meso-2,6-diaminoheptanedioate [periplasm] -> L-alanine-D-glutamate-meso-2,6-diaminoheptanedioate [cytosol] + ADP [cytosol] + H+ [cytosol] + Phosphate [cytosol]

8. UDP-N-acetylmuramate:L-alanyl-gamma-D-glutamyl-meso-diaminopimelate ligase
   L-alanine-D-glutamate-meso-2,6-diaminoheptanedioate + ATP + UDP-N-acetylmuramate -> ADP + H+ + Phosphate + UDP-N-acetylmuramoyl-L-alanyl-D-gamma-glutamyl-meso-2,6-diaminopimelate  (cytosol)
   Genes: WP_028582289.1

9. GlcNAc-anhMurNAc transport in via proton symport (periplasm)
   N-Acetyl-D-glucosamine(anhydrous)N-Acetylmuramic acid [periplasm] + H+ [periplasm] -> N-Acetyl-D-glucosamine(anhydrous)N-Acetylmuramic acid [cytosol] + H+ [cytosol]
   Genes: WP_028582311.1

10. N-Acetyl-D-glucosamine(anhydrous)N-Acetylmuramyl beta -1,4-N-acetylglucosaminidase
   N-Acetyl-D-glucosamine(anhydrous)N-Acetylmuramic acid + H2O -> N-Acetyl-D-glucosamine + 1,6-anhydrous-N-Acetylmuramate  (cytosol)
   Genes: WP_028579207.1

11. N-acetylglucosamine kinase, EC 2.7.1.59
   N-Acetyl-D-glucosamine + ATP -> N-Acetyl-D-glucosamine 6-phosphate + ADP + H+  (cytosol)

12. 1,6-anhydrous-N-Acetylmuramate kinase
   1,6-anhydrous-N-Acetylmuramate + ATP + H2O -> N-acetylmuramate 6-phosphate + ADP + H+  (cytosol)

13. GlcNAc-anhMurNAc tetrapeptide transport in via proton symport (periplasm)
   N-Acetyl-D-glucosamine(anhydrous)N-Acetylmuramyl-tetrapeptide [periplasm] + H+ [periplasm] -> N-Acetyl-D-glucosamine(anhydrous)N-Acetylmuramyl-tetrapeptide [cytosol] + H+ [cytosol]
   Genes: WP_028582311.1

14. N-Acetyl-D-glucosamine(anhydrous)N-Acetylmuramyl-tetrapeptide amidase
   N-Acetyl-D-glucosamine(anhydrous)N-Acetylmuramyl-tetrapeptide + H2O -> L-alanine-D-glutamate-meso-2,6-diaminoheptanedioate-D-alanine + N-Acetyl-D-glucosamine(anhydrous)N-Acetylmuramic acid  (cytosol)
   Genes: WP_051309354.1

15. Tetrapeptide L,D-carboxypeptidase
   L-alanine-D-glutamate-meso-2,6-diaminoheptanedioate-D-alanine + H2O -> L-alanine-D-glutamate-meso-2,6-diaminoheptanedioate + D-Alanine  (cytosol)
   Genes: WP_028579139.1

16. UDP-N-acetylmuramate:L-alanyl-gamma-D-glutamyl-meso-diaminopimelate-D-alanine ligase
   L-alanine-D-glutamate-meso-2,6-diaminoheptanedioate-D-alanine + ATP + UDP-N-acetylmuramate -> ADP + H+ + Phosphate + UDP-N-acetylmuramoyl-L-alanyl-D-gamma-glutamyl-meso-2,6-diaminopimelate-D-alanine  (cytosol)
   Genes: WP_028582289.1

17. UDP-N-acetylmuramoyl-L-alanyl-D-gamma-glutamyl-meso-2,6-diaminopimelate-D-alanine L,D-carboxypeptidase
   H2O + UDP-N-acetylmuramoyl-L-alanyl-D-gamma-glutamyl-meso-2,6-diaminopimelate-D-alanine -> D-Alanine + UDP-N-acetylmuramoyl-L-alanyl-D-gamma-glutamyl-meso-2,6-diaminopimelate  (cytosol)
   Genes: WP_028579139.1

18. N-Acetyl-D-glucosamine(anhydrous)N-Acetylmuramyl-tetrapeptide L,D-carboxypeptidase
   N-Acetyl-D-glucosamine(anhydrous)N-Acetylmuramyl-tetrapeptide + H2O -> D-Alanine + N-Acetyl-D-glucosamine(anhydrous)N-Acetylmuramyl-tripeptide  (cytosol)
   Genes: WP_028579139.1

19. N-Acetyl-D-glucosamine(anhydrous)N-Acetylmuramyl-tripeptide amidase
   N-Acetyl-D-glucosamine(anhydrous)N-Acetylmuramyl-tripeptide + H2O -> L-alanine-D-glutamate-meso-2,6-diaminoheptanedioate + N-Acetyl-D-glucosamine(anhydrous)N-Acetylmuramic acid  (cytosol)
   Genes: WP_051309354.1

20. N-Acetyl-D-glucosamine(anhydrous)N-Acetylmuramyl-tripeptide beta -1,4-N-acetylglucosaminidase
   N-Acetyl-D-glucosamine(anhydrous)N-Acetylmuramyl-tripeptide + H2O -> N-Acetyl-D-glucosamine + 1,6-anhydrous-N-Acetylmuramyl-tripeptide  (cytosol)
   Genes: WP_028579207.1

21. Anhydrous-N-Acetylmuramyl-tripeptide amidase
   1,6-anhydrous-N-Acetylmuramyl-tripeptide + H2O -> L-alanine-D-glutamate-meso-2,6-diaminoheptanedioate + 1,6-anhydrous-N-Acetylmuramate  (cytosol)
   Genes: WP_051309354.1

22. N-Acetyl-D-glucosamine(anhydrous)N-Acetylmuramyl-tetrapeptide beta -1,4-N-acetylglucosaminidase
   N-Acetyl-D-glucosamine(anhydrous)N-Acetylmuramyl-tetrapeptide + H2O -> N-Acetyl-D-glucosamine + 1,6-anhydrous-N-Acetylmuramyl-tetrapeptide  (cytosol)
   Genes: WP_028579207.1

23. Anhydrous-N-Acetylmuramyl-tetrapeptide amidase
   1,6-anhydrous-N-Acetylmuramyl-tetrapeptide + H2O -> L-alanine-D-glutamate-meso-2,6-diaminoheptanedioate-D-alanine + 1,6-anhydrous-N-Acetylmuramate  (cytosol)
   Genes: WP_051309354.1

24. Anhydrous-N-Acetylmuramyl-tetrapeptide L,D-carboxypeptidase
   1,6-anhydrous-N-Acetylmuramyl-tetrapeptide + H2O -> D-Alanine + 1,6-anhydrous-N-Acetylmuramyl-tripeptide  (cytosol)
   Genes: WP_028579139.1

25. Murein D,D-endopeptidase (murein4px4p) (periplasm)
   H2O + Two disacharide linked murein units, tetrapeptide corsslinked tetrapeptide (A2pm->D-ala) (middle of chain) -> Two linked disacharide tetrapeptide murein units (uncrosslinked, middle of chain)  (periplasm)
   Genes: WP_051309105.1

26. Murein lytic transglycosylase (murein4p4p) (periplasm)
   Two linked disacharide tetrapeptide murein units (uncrosslinked, middle of chain) -> 2 N-Acetyl-D-glucosamine(anhydrous)N-Acetylmuramyl-tetrapeptide  (periplasm)
   Genes: WP_035273977.1 or WP_051309012.1 or WP_051309028.1 or WP_051309922.1

27. Murein L,D-endopeptidase (murein3px3p) (periplasm)
   H2O + Two disacharide linked murein units, tripeptide crosslinked tripeptide (A2pm->A2pm) (middle of chain) -> Two linked disacharide tripeptide murein units (uncrosslinked, middle of chain)  (periplasm)
   Genes: WP_028579499.1 or WP_028581987.1 or WP_028582571.1 or WP_028582686.1 or WP_051309096.1 or WP_051309350.1

28. Murein lytic transglycosylase (murein3p3p) (periplasm)
   Two linked disacharide tripeptide murein units (uncrosslinked, middle of chain) -> 2 N-Acetyl-D-glucosamine(anhydrous)N-Acetylmuramyl-tripeptide  (periplasm)
   Genes: WP_035273977.1 or WP_051309012.1 or WP_051309028.1 or WP_051309922.1

29. N-Acetyl-D-glucosamine(anhydrous)N-Acetylmuramyl-tripeptide amidase (periplasm)
   N-Acetyl-D-glucosamine(anhydrous)N-Acetylmuramyl-tripeptide + H2O -> L-alanine-D-glutamate-meso-2,6-diaminoheptanedioate + N-Acetyl-D-glucosamine(anhydrous)N-Acetylmuramic acid  (periplasm)
   Genes: WP_051309354.1

30. GlcNAc-anhMurNAc tripeptide transport in via proton symport (periplasm)
   N-Acetyl-D-glucosamine(anhydrous)N-Acetylmuramyl-tripeptide [periplasm] + H+ [periplasm] -> N-Acetyl-D-glucosamine(anhydrous)N-Acetylmuramyl-tripeptide [cytosol] + H+ [cytosol]
   Genes: WP_028582311.1

31. Murein L,D-endopeptidase (murein5px3p) (periplasm)
   H2O + Two disacharide linked murein units, pentapeptide corsslinked tripeptide (A2pm->A2pm) (middle of chain) -> Two linked disacharide pentapeptide and tripeptide murein units (uncrosslinked, middle of chain)  (periplasm)
   Genes: WP_028579499.1 or WP_028581987.1 or WP_028582571.1 or WP_028582686.1 or WP_051309096.1 or WP_051309350.1

32. Murein lytic transglycosylase (murein4p3p) (periplasm)
   Two linked disacharide tetrapeptide and tripeptide murein units (uncrosslinked, middle of chain) -> N-Acetyl-D-glucosamine(anhydrous)N-Acetylmuramyl-tripeptide + N-Acetyl-D-glucosamine(anhydrous)N-Acetylmuramyl-tetrapeptide  (periplasm)
   Genes: WP_035273977.1 or WP_051309012.1 or WP_051309028.1 or WP_051309922.1

Genes: WP_028579139.1, WP_051309354.1, WP_028579207.1, WP_028582311.1, WP_051309087.1, WP_051309105.1, WP_028579499.1, WP_028581987.1, WP_028582571.1, WP_028582686.1, WP_051309096.1, WP_051309350.1, WP_035273977.1, WP_051309012.1, WP_051309028.1, WP_051309922.1, WP_028582289.1